A KEGG organism pathway
Organism: Veillonella parvula (Prokaryotes > Bacteria > other Bacillota > Veillonella)
Derived from the reference map by orthology, which does not show that the pathway is active here.

## Reactions
- L-Tyrosine <=> 3-(4-Hydroxyphenyl)pyruvate. L-Tyrosine + 2-Oxoglutarate <=> 3-(4-Hydroxyphenyl)pyruvate + L-Glutamate (R00734, EC 2.6.1.1, 2.6.1.9). Catalysed by aspartate aminotransferase: Vpar_0075; histidinol-phosphate aminotransferase: Vpar_0132.

Name of this pathway: Novobiocin biosynthesis - Veillonella parvula
KEGG pathway vpr00401
Class: Metabolism > Biosynthesis of other secondary metabolites
